Murein Biosynthesis in Mycobacterium chubuense NBB4
Subsystem of EMBL GEMs Mycobacterium chubuense NBB4, a genome-scale metabolic model of Mycobacterium chubuense NBB4. It holds 3 reactions and 3 genes.
The model file names no subsystems; reactions are grouped by the subsystem or pathway that their identifiers have in BiGG, VMH, KEGG or MetaCyc, so a group may be only a fragment of its pathway.

1. Murein polymerizing transglycosylase
   2 Undecaprenyl-diphospho-N-acetylmuramoyl-(N-acetylglucosamine)-L-ala-D-glu-meso-2,6-diaminopimeloyl-D-ala-D-ala [cytosol] → 2 H+ [cytosol] + 2 Undecaprenyl diphosphate [cytosol] + Two linked disacharide pentapeptide murein units (uncrosslinked, middle of chain) [periplasm]
   Genes: WP_014814093.1 or WP_014818432.1

2. Murein D,D-carboxypeptidase (murein5p5p) (periplasm), EC 3.4.16.4
   H2O + Two linked disacharide pentapeptide murein units (uncrosslinked, middle of chain) → D-Alanine + Two linked disacharide pentapeptide and tetrapeptide murein units (uncrosslinked, middle of chain)  (periplasm)
   Genes: WP_014817899.1

3. Murein D,D-carboxypeptidase (murein5p4p) (periplasm), EC 3.4.16.4
   H2O + Two linked disacharide pentapeptide and tetrapeptide murein units (uncrosslinked, middle of chain) → D-Alanine + Two linked disacharide tetrapeptide murein units (uncrosslinked, middle of chain)  (periplasm)
   Genes: WP_014817899.1

Genes: WP_014817899.1, WP_014814093.1, WP_014818432.1